Organism: Mus musculus
Source: Rat Genome Database disease ontology annotations
Evidence codes: ISO sequence orthology

Genes annotated directly (6):
- Fras1 (Fraser extracellular matrix complex subunit 1): ISO from ClinVar PMID:25741868
- Dact1 (dishevelled-binding antagonist of beta-catenin 1): ISO from ClinVar PMID:26893459
- Ptch1 (patched 1): ISO from ClinVar PMID:26893459
- Foxc1 (forkhead box C1): ISO PMID:12614756; ISO PMID:15477465; ISO PMID:18498376; 1 more
- Pitx2 (paired-like homeodomain transcription factor 2): ISO PMID:16876867; ISO PMID:19052653; ISO from ClinVar PMID:25741868
- Col4a1 (collagen, type IV, alpha 1): ISO from ClinVar PMID:16199547; ISO from CTD PMID:17696175

Further genes annotated to more specific terms (3):
- Hmgn2 (high mobility group nucleosomal binding domain 2)
- Bmp4 (bone morphogenetic protein 4)
- Ift140 (intraflagellar transport 140)

Disease: Axenfeld-Rieger syndrome
An eye disease characterized by anterior segment ocular dysgenesis in addition to systemic abnormalities such as dental, cardiac, craniofacial, and abdominal wall defects.
Identifier: DOID:14686
Synonyms: Axenfeld anomaly; Axenfeld-Rieger anomaly; Axenfeld-Rieger anomaly with or without cardiac defects and/or sensorineural hearing loss; Axenfeld syndrome; iridogoniodysgenesis with somatic anomalies; RGS - Rieger syndrome
Parent terms: is a autosomal dominant disease; is a syndrome; is a Eye Abnormalities
Child terms with annotated genes: Axenfeld-Rieger syndrome type 1 (2); Axenfeld-Rieger syndrome type 3 (3)
